# Autophagy - other - Sinocyclocheilus anshuiensis
KEGG pathway sanh04136
Organism: Sinocyclocheilus anshuiensis (Eukaryotes > Animals > Fishes > Cypriniformes)
Derived from the reference map by orthology, which does not show that the pathway is active here.
Class: Cellular Processes > Transport and catabolism

[Interactions and regulation (reference wiring, genes placed by orthology)]
* rptor/107669526 [RAPTOR] binds mtor/107679101 [MTOR].
* mtor/107679101 [MTOR] binds 107669207 [MLST8]/107699873 [MLST8].
* The complex of rptor/107669526 [RAPTOR] + mtor/107679101 [MTOR] + 107669207 [MLST8]/107699873 [MLST8] inhibits the complex of 107657566 [ULK2]/107662799 [ULK2] + 107677120 [ATG13]/107703285 [ATG13] + atg101/107691654 [ATG101] by phosphorylation.
* The complex of rptor/107669526 [RAPTOR] + mtor/107679101 [MTOR] + 107669207 [MLST8]/107699873 [MLST8] activates 107655913 [IGBP1]/107700909 [IGBP1].
* 107655913 [IGBP1]/107700909 [IGBP1] activates ppp2cab group (ppp2cab, ppp2cb, 107668574 [PPP2C], 107680607 [PPP2C], 107684868 [PPP2C], 107692973 [PPP2C]).
* ppp2cab group inhibits the complex of 107657566 [ULK2]/107662799 [ULK2] + 107677120 [ATG13]/107703285 [ATG13] + atg101/107691654 [ATG101] by dephosphorylation.
* 107657566 [ULK2]/107662799 [ULK2] activates 107677120 [ATG13]/107703285 [ATG13].
* 107677120 [ATG13]/107703285 [ATG13] binds atg101/107691654 [ATG101].
* pik3c3/107668661 [PIK3C3] activates 1-Phosphatidyl-D-myo-inositol by phosphorylation.
* 107658540 [ATG10L]/107689373 [ATG10L] activates 107673043 [ATG12]/107692547 [ATG12].
* 107661007 [ATG5]/107697282 [ATG5] binds 107673043 [ATG12]/107692547 [ATG12].
* 107670107 [ATG16L1]/107689588 [ATG16L1] binds the complex of 107673043 [ATG12]/107692547 [ATG12] + 107661007 [ATG5]/107697282 [ATG5].
* The complex of 107670107 [ATG16L1]/107689588 [ATG16L1] + 107673043 [ATG12]/107692547 [ATG12] + 107661007 [ATG5]/107697282 [ATG5] indirectly activates gabarapb group (gabarapb, gabarapl2, 107667682 [GABARAP], 107672762 [GABARAP], 107672985 [GABARAP], 107679910 [GABARAP], 107687670 [GABARAP], 107700204 [GABARAP]).
* The complex of 107670107 [ATG16L1]/107689588 [ATG16L1] + 107673043 [ATG12]/107692547 [ATG12] + 107661007 [ATG5]/107697282 [ATG5] activates atg3/107678229 [ATG3].
* atg3/107678229 [ATG3] activates gabarapb group.
* atg4a group (atg4a, atg4b, 107661698 [ATG4], 107675561 [ATG4], 107677346 [ATG4], 107684258 [ATG4], 107692386 [ATG4], 107694120 [ATG4], 107696340 [ATG4], 107704517 [ATG4]) activates gabarapb group.
* atg4a group inhibits the complex of gabarapb group + Phosphatidylethanolamine.
* atg7/107697561 [ATG7] activates 107673043 [ATG12]/107692547 [ATG12] and gabarapb group.

[Genes]
* 107668661: phosphatidylinositol 3-kinase catalytic subunit type 3-like [K00914; EC 2.7.1.137]
* pik3c3 (107691920): phosphatidylinositol 3-kinase catalytic subunit type 3 isoform X1 [K00914; EC 2.7.1.137]
* ppp2cab (107661685): serine/threonine-protein phosphatase 2A catalytic subunit alpha isoform [K04382; EC 3.1.3.16]
* ppp2cb (107665468): serine/threonine-protein phosphatase 2A catalytic subunit beta isoform [K04382; EC 3.1.3.16]
* 107668574: serine/threonine-protein phosphatase 2A catalytic subunit alpha isoform-like [K04382; EC 3.1.3.16]
* 107680607: serine/threonine-protein phosphatase 2A catalytic subunit alpha isoform-like [K04382; EC 3.1.3.16]
* 107684868: serine/threonine-protein phosphatase 2A catalytic subunit beta isoform-like [K04382; EC 3.1.3.16]
* 107692973: serine/threonine-protein phosphatase 2A catalytic subunit alpha isoform-like [K04382; EC 3.1.3.16]
* 107679101: serine/threonine-protein kinase mTOR-like [K07203; EC 2.7.11.1]
* mtor (107687131): serine/threonine-protein kinase mTOR isoform X1 [K07203; EC 2.7.11.1]
* 107669526: regulatory-associated protein of mTOR-like [K07204]
* rptor (107701211): regulatory-associated protein of mTOR [K07204]
* 107669207: target of rapamycin complex subunit lst8-like [K08266]
* 107699873: target of rapamycin complex subunit lst8 [K08266]
* 107657566: serine/threonine-protein kinase ULK2-like isoform X1 [K08269; EC 2.7.11.1]
* 107662799: serine/threonine-protein kinase ULK2-like [K08269; EC 2.7.11.1]
* 107677120: autophagy-related protein 13 isoform X1 [K08331]
* 107703285: autophagy-related protein 13-like isoform X1 [K08331]
* 107700663: phosphoinositide 3-kinase regulatory subunit 4-like [K08333; EC 2.7.11.1]
* pik3r4 (107704988): phosphoinositide 3-kinase regulatory subunit 4 [K08333; EC 2.7.11.1]
* becn1 (107701795): beclin-1 [K08334]
* 107673043: ubiquitin-like protein ATG12 [K08336]
* 107692547: ubiquitin-like protein ATG12 [K08336]
* atg7 (107687320): ubiquitin-like modifier-activating enzyme ATG7 isoform X1 [K08337]
* 107697561: ubiquitin-like modifier-activating enzyme ATG7 [K08337]
* 107661007: autophagy protein 5-like isoform X1 [K08339]
* 107697282: autophagy protein 5-like isoform X1 [K08339]
* gabarapb (107659131): gamma-aminobutyric acid receptor-associated protein [K08341]
* 107667682: gamma-aminobutyric acid receptor-associated protein-like 2 [K08341]
* 107672762: gamma-aminobutyric acid receptor-associated protein-like [K08341]
* 107672985: gamma-aminobutyric acid receptor-associated protein-like 1 [K08341]
* 107679910: gamma-aminobutyric acid receptor-associated protein [K08341]
* 107687670: gamma-aminobutyric acid receptor-associated protein-like [K08341]
* gabarapl2 (107695954): gamma-aminobutyric acid receptor-associated protein-like 2 [K08341]
* 107700204: gamma-aminobutyric acid receptor-associated protein-like 1 [K08341]
* 107661698: cysteine protease ATG4A-like [K08342; EC 3.4.22.-]
* 107675561: cysteine protease ATG4D-like [K08342; EC 3.4.22.-]
* 107677346: cysteine protease ATG4D-like [K08342; EC 3.4.22.-]
* 107684258: cysteine protease ATG4D-like [K08342; EC 3.4.22.-]
* 107692386: cysteine protease ATG4C-like [K08342; EC 3.4.22.-]
* atg4a (107692955): cysteine protease ATG4A-like isoform X1 [K08342; EC 3.4.22.-]
* 107694120: cysteine protease ATG4B-like isoform X1 [K08342; EC 3.4.22.-]
* 107696340: cysteine protease ATG4D-like isoform X1 [K08342; EC 3.4.22.-]
* atg4b (107696761): cysteine protease ATG4B isoform X1 [K08342; EC 3.4.22.-]
* 107704517: cysteine protease ATG4C-like [K08342; EC 3.4.22.-]
* atg3 (107659953): ubiquitin-like-conjugating enzyme ATG3 isoform X1 [K08343]
* 107678229: ubiquitin-like-conjugating enzyme ATG3 [K08343]
* 107655913: immunoglobulin-binding protein 1-like [K17606]
* 107700909: immunoglobulin-binding protein 1-like isoform X1 [K17606]
* 107658540: ubiquitin-like-conjugating enzyme ATG10 [K17888]
* 107689373: ubiquitin-like-conjugating enzyme ATG10 isoform X1 [K17888]
* 107670107: autophagy-related protein 16-1-like isoform X1 [K17890]
* 107689588: autophagy-related protein 16-1-like isoform X1 [K17890]
* 107660800: LOW QUALITY PROTEIN: autophagy-related protein 2 homolog A-like [K17906]
* 107664023: autophagy-related protein 2 homolog B-like isoform X1 [K17906]
* 107664424: autophagy-related protein 2 homolog B-like [K17906]
* 107698028: autophagy-related protein 2 homolog A-like isoform X1 [K17906]
* 107660058: autophagy-related protein 9A-like [K17907]
* 107677139: autophagy-related protein 9A-like [K17907]
* 107677585: autophagy-related protein 9A-like [K17907]
* 107690986: autophagy-related protein 9A-like [K17907]
* 107654490: WD repeat domain phosphoinositide-interacting protein 1-like isoform X1 [K17908]
* 107674704: WD repeat domain phosphoinositide-interacting protein 2-like [K17908]
* 107688112: WD repeat domain phosphoinositide-interacting protein 1-like isoform X1 [K17908]
* wipi2 (107703413): WD repeat domain phosphoinositide-interacting protein 2 isoform X1 [K17908]
* atg101 (107686213): autophagy-related protein 101 [K19730]
* 107691654: autophagy-related protein 101-like [K19730]
